Bacterial secretion system - Peptoniphilus sp. ING2-D1G
KEGG pathway ped03070
Organism: Peptoniphilus sp. ING2-D1G (Prokaryotes > Bacteria > other Bacillota > Peptoniphilus)
Genes are placed on KEGG's reference pathway by orthology. The organism may not use every step.
Class: Environmental Information Processing > Membrane transport

Gram-negative bacteria secrete a wide range of proteins whose functions include biogenesis of organelles, such as pilli and flagella, nutrient acquisition, virulence, and efflux of drugs and other toxins. Six distinct secretion systems have been shown to mediate protein export through the inner and outer membranes of Gram-negative bacteria. These pathways are highly conserved throughout the Gram-negative bacterial species. In Gram-positive bacteria, secreted proteins are commonly translocated across the single membrane by the Sec pathway or the two-arginine (Tat) pathway.

## Genes
ING2D1G_0544: putative membrane protein [K03073]
ING2D1G_0127: Hypothetical protein [K03075]
ING2D1G_1100: preprotein translocase, SecY subunit [K03076]
ING2D1G_0884: Preprotein translocase subunit [K03210]
ING2D1G_1605: Membrane protein insertase [K03217]
secA (ING2D1G_0453): Protein translocase subunit SecA [K03070; EC 7.4.2.8]
ING2D1G_0903: signal recognition particle-docking protein FtsY [K03110]
ffh (ING2D1G_0900): Signal recognition particle protein [K03106; EC 3.6.5.4]

## Compounds on the reference map, across all species
ATP
